Pathway: Arginine and proline metabolism - Flavobacterium capsici
KEGG pathway fcj00330
Organism: Flavobacterium capsici (Prokaryotes > Bacteria > Bacteroidota > Flavobacterium)
Projected from a reference pathway through KEGG orthologs, so not all of it need apply to this organism.
Only part of this genome's gene assignments is listed here.
Class: Metabolism > Amino acid metabolism

Proline metabolism (module M00972, complete in this genome)
(1) L-Ornithine <=> L-Glutamate 5-semialdehyde. L-Ornithine + 2-Oxoglutarate <=> L-Glutamate 5-semialdehyde + L-Glutamate (R00667, EC 2.6.1.13). Catalysed by ornithine--oxo-acid transaminase: rocD (RN605_02250).
(2) L-Glutamate 5-semialdehyde <=> (S)-1-Pyrroline-5-carboxylate. L-Glutamate 5-semialdehyde <=> (S)-1-Pyrroline-5-carboxylate + H2O (R03314). Non-enzymatic.
(3) (S)-1-Pyrroline-5-carboxylate <=> L-Proline. L-Proline + NAD+ <=> (S)-1-Pyrroline-5-carboxylate + NADH + H+ (R01248, EC 1.5.1.2). Catalysed by pyrroline-5-carboxylate reductase: proC (RN605_12895). Alternatively: L-Proline + NADP+ <=> (S)-1-Pyrroline-5-carboxylate + NADPH + H+ (R01251, EC 1.5.1.2). Catalysed by pyrroline-5-carboxylate reductase: proC.
(4) L-Proline => (S)-1-Pyrroline-5-carboxylate. L-Proline + Quinone <=> (S)-1-Pyrroline-5-carboxylate + Hydroquinone (R01253, EC 1.5.5.2). Catalysed by proline dehydrogenase: RN605_03535.

Polyamine biosynthesis, arginine => agmatine => putrescine => spermidine (module M00133, partly present)
(1) L-Arginine => Agmatine. L-Arginine <=> Agmatine + CO2 (R00566, EC 4.1.1.19). Catalysed by arginine decarboxylase: RN605_03550.
(2) Agmatine => Putrescine. Agmatine + H2O <=> Putrescine + Urea (R01157, EC 3.5.3.11). Catalysed by agmatinase: RN605_12175.
(3) New starting compound: S-Adenosyl-L-methionine => S-Adenosylmethioninamine. Reaction R00178.
(4) S-Adenosylmethioninamine + Putrescine => Spermidine. Reaction R01920.

Further reactions
- N4-Acetylaminobutanal => 4-Acetamidobutanoate. N4-Acetylaminobutanal + NAD+ + H2O <=> 4-Acetamidobutanoate + NADH + H+ (R05050, EC 1.2.1.3). Catalysed by aldehyde dehydrogenase (NAD+): RN605_04600, RN605_11775.
- L-Glutamate 5-semialdehyde => L-Glutamate. L-Glutamate 5-semialdehyde + NADP+ + H2O <=> L-Glutamate + NADPH + H+ (R13148, EC 1.2.1.88). Catalysed by 1-pyrroline-5-carboxylate dehydrogenase: pruA (RN605_07910).
- 4-Aminobutyraldehyde => 4-Aminobutanoate. 4-Aminobutyraldehyde + NADP+ + H2O <=> 4-Aminobutanoate + NADPH + H+ (R01986, EC 1.2.1.3). Catalysed by aldehyde dehydrogenase (NAD+): RN605_04600, RN605_11775.
- 4-Aminobutyraldehyde => 4-Aminobutanoate. 4-Aminobutyraldehyde + NAD+ + H2O <=> 4-Aminobutanoate + NADH + H+ (R02549, EC 1.2.1.3). Catalysed by aldehyde dehydrogenase (NAD+): RN605_04600, RN605_11775.
- Putrescine => N-Acetylputrescine. Acetyl-CoA + Putrescine <=> CoA + N-Acetylputrescine (R01154, EC 2.3.1.57). Catalysed by diamine N-acetyltransferase: RN605_06905.
- L-Glutamate 5-semialdehyde => L-Glutamate. L-Glutamate 5-semialdehyde + NAD+ + H2O <=> L-Glutamate + NADH + H+ (R00245, EC 1.2.1.88). Catalysed by 1-pyrroline-5-carboxylate dehydrogenase: pruA.
- (S)-1-Pyrroline-5-carboxylate => L-Glutamate. (S)-1-Pyrroline-5-carboxylate + NAD+ + 2 H2O <=> L-Glutamate + NADH + H+ (R00707, EC 1.2.1.88). Catalysed by 1-pyrroline-5-carboxylate dehydrogenase: pruA.
- L-1-Pyrroline-3-hydroxy-5-carboxylate => Hydroxyproline. Hydroxyproline + NAD+ <=> L-1-Pyrroline-3-hydroxy-5-carboxylate + NADH + H+ (R03291, EC 1.5.1.2). Catalysed by pyrroline-5-carboxylate reductase: proC.
- L-1-Pyrroline-3-hydroxy-5-carboxylate => Hydroxyproline. Hydroxyproline + NADP+ <=> L-1-Pyrroline-3-hydroxy-5-carboxylate + NADPH + H+ (R03293, EC 1.5.1.2). Catalysed by pyrroline-5-carboxylate reductase: proC.
- L-4-Hydroxyglutamate semialdehyde => L-erythro-4-Hydroxyglutamate. L-erythro-4-Hydroxyglutamate + NADH + H+ <=> L-4-Hydroxyglutamate semialdehyde + NAD+ + H2O (R05051, EC 1.2.1.88). Catalysed by 1-pyrroline-5-carboxylate dehydrogenase: pruA.
- L-erythro-4-Hydroxyglutamate => (4R)-4-Hydroxy-2-oxoglutarate. L-erythro-4-Hydroxyglutamate + 2-Oxoglutarate <=> (4R)-4-Hydroxy-2-oxoglutarate + L-Glutamate (R05052, EC 2.6.1.1). Catalysed by aspartate aminotransferase: RN605_03525, RN605_07930.
- L-1-Pyrroline-3-hydroxy-5-carboxylate => L-erythro-4-Hydroxyglutamate. L-1-Pyrroline-3-hydroxy-5-carboxylate + NAD+ + 2 H2O <=> L-erythro-4-Hydroxyglutamate + NADH + H+ (R04444, EC 1.2.1.88). Catalysed by 1-pyrroline-5-carboxylate dehydrogenase: pruA.
- L-1-Pyrroline-3-hydroxy-5-carboxylate => L-erythro-4-Hydroxyglutamate. L-1-Pyrroline-3-hydroxy-5-carboxylate + NADP+ + 2 H2O <=> L-erythro-4-Hydroxyglutamate + NADPH + H+ (R04445, EC 1.2.1.88). Catalysed by 1-pyrroline-5-carboxylate dehydrogenase: pruA.
- Peptide => L-Proline. Peptide + H2O <=> L-Proline + Peptide (R00135, EC 3.4.11.5). Catalysed by proline iminopeptidase: RN605_01650.

Modules complete in this genome
- Proline degradation, proline => glutamate (M00970)
- Proline metabolism (M00972)
